Pentose phosphate pathway in Cryptococcus gattii serotype B (strain WM276 / ATCC MYA-4071)
Subsystem of Path2Models BMID000000142614, a genome-scale metabolic model of Cryptococcus gattii serotype B (strain WM276 / ATCC MYA-4071). It holds 18 reactions and 22 genes.
The model assigns no subsystems; reactions are grouped by the KEGG pathway of their KEGG reaction, so a group may be only a fragment of its pathway. Arrows are two-way because the pipeline did not curate directions.

- D-fructofuranose 1,6-bisphosphate(4-) <=> D-glyceraldehyde 3-phosphate + glycerone phosphate in the intracellular. D-fructose-1,6-bisphosphate D-glyceraldehyde-3-phosphate-lyase (glycerone-phosphate-forming) (EC 4.1.2.13), encoded by CGB_B9420C or CGB_C2690W.
- sedoheptulose 7-phosphate(2-) + D-glyceraldehyde 3-phosphate <=> D-xylulose 5-phosphate(2-) + D-ribose 5-phosphate in the intracellular. Sedoheptulose-7-phosphate:D-glyceraldehyde-3-phosphate glycolaldehyde transferase (EC 2.2.1.1), encoded by CGB_D3180W or CGB_L0060W or CGB_M2360C.
- H(+) + AMP + 5-phosphoribosyl diphosphate <=> ATP + D-ribose 5-phosphate in the intracellular. ATP:D-ribose-5-phosphate diphosphotransferase (EC 2.7.6.1), encoded by CGB_G3380W or CGB_H0380C.
- D-ribulose 5-phosphate(2-) <=> D-ribose 5-phosphate in the intracellular. D-ribose-5-phosphate aldose-ketose-isomerase (EC 5.3.1.20, 5.3.1.6), encoded by CGB_I1750C.
- alpha-D-ribose 1-phosphate(2-) <=> D-ribose 5-phosphate in the intracellular. D-Ribose 1,5-phosphomutase (EC 5.4.2.2, 5.4.2.7), encoded by CGB_N0350C.
- D-xylulose 5-phosphate(2-) <=> D-ribulose 5-phosphate(2-) in the intracellular. D-Ribulose-5-phosphate 3-epimerase (EC 5.1.3.1), encoded by CGB_A7430C.
- CO(2) + D-ribulose 5-phosphate(2-) + NADPH <=> 6-phosphonatooxy-D-gluconate + NADP(+) in the intracellular. 6-phospho-D-gluconate:NADP+ 2-oxidoreductase (decarboxylating) (EC 1.1.1.-, 1.1.1.44), encoded by CGB_K3200W.
- H2O + 6-O-phosphono-D-glucono-1,5-lactone <=> H(+) + 6-phosphonatooxy-D-gluconate in the intracellular. 6-Phospho-D-glucono-1,5-lactone lactonohydrolase (EC 3.1.1.31), encoded by CGB_D6070W or CGB_E5310W.
- H(+) + 6-phosphonatooxy-D-gluconate + ADP <=> ATP + D-gluconate in the intracellular. ATP:D-Gluconate 6-phosphotransferase (EC 2.7.1.12), encoded by CGB_C9320C.
- H2O + D-glucono-1,5-lactone <=> H(+) + D-gluconate in the intracellular. D-Glucono-1,5-lactone lactonohydrolase (EC 3.1.1.17), encoded by CGB_I2490W.
- H(+) + 6-O-phosphono-D-glucono-1,5-lactone + NADPH <=> NADP(+) + beta-D-glucose 6-phosphate(2-) in the intracellular. D-glucose-6-phosphate:NADP+ 1-oxidoreductase (EC 1.1.1.49), encoded by CGB_G2110C.
- alpha-D-glucose 6-phosphate(2-) <=> beta-D-glucose 6-phosphate(2-) in the intracellular. alpha-D-Glucose 6-phosphate ketol-isomerase (EC 5.1.3.15, 5.3.1.9), encoded by CGB_A2080W or CGB_K3180C.
- D-xylulose 5-phosphate(2-) + D-erythrose 4-phosphate(2-) <=> D-glyceraldehyde 3-phosphate + beta-D-fructofuranose 6-phosphate(2-) in the intracellular. D-Fructose 6-phosphate:D-glyceraldehyde-3-phosphate glycolaldehyde transferase (EC 2.2.1.1), encoded by CGB_D3180W or CGB_L0060W or CGB_M2360C.
- D-erythrose 4-phosphate(2-) + beta-D-fructofuranose 6-phosphate(2-) <=> sedoheptulose 7-phosphate(2-) + D-glyceraldehyde 3-phosphate in the intracellular. sedoheptulose-7-phosphate:D-glyceraldehyde-3-phosphate glyceronetransferase (EC 2.2.1.2), encoded by CGB_A0700C or CGB_K0400W.
- H(+) + D-fructofuranose 1,6-bisphosphate(4-) + ADP <=> ATP + beta-D-fructofuranose 6-phosphate(2-) in the intracellular. ATP:D-fructose-6-phosphate 1-phosphotransferase (EC 2.7.1.11), encoded by CGB_D8480C or CGB_B0490C.
- H2O + D-fructofuranose 1,6-bisphosphate(4-) <=> beta-D-fructofuranose 6-phosphate(2-) + phosphate in the intracellular. D-Fructose-1,6-bisphosphate 1-phosphohydrolase (EC 3.1.3.11), encoded by CGB_B0490C or CGB_D8480C.
- beta-D-fructofuranose 6-phosphate(2-) <=> alpha-D-glucose 6-phosphate(2-) in the intracellular. alpha-D-Glucose 6-phosphate ketol-isomerase (EC 5.3.1.9), encoded by CGB_A2080W.
- H(+) + AMP + D-fructofuranose 1,6-bisphosphate(4-) <=> ADP + beta-D-fructofuranose 6-phosphate(2-) in the intracellular. ADP:D-fructose-6-phosphate 1-phosphotransferase (EC 2.7.1.146), encoded by CGB_B0490C or CGB_D8480C.

Genes: CGB_B9420C, CGB_C2690W, CGB_D8480C, CGB_B0490C, CGB_A2080W, CGB_K3180C, CGB_G3380W, CGB_H0380C, CGB_D3180W, CGB_L0060W, CGB_M2360C, CGB_I1750C, CGB_A7430C, CGB_K3200W, CGB_D6070W, CGB_E5310W, CGB_G2110C, CGB_C9320C, CGB_I2490W, CGB_A0700C, CGB_K0400W, CGB_N0350C